Protein sumoylation in Heligmosomoides polygyrus

Class: Protein modification. Proteins placed by automatic annotation (unreviewed entries).

Other members. Genes: A0A183G0X3, A0A183GNK9
